# Aminoacyl-tRNA biosynthesis - Sphingomonas paucimobilis
KEGG pathway spau00970
Organism: Sphingomonas paucimobilis (Prokaryotes > Bacteria > Alphaproteobacteria > Sphingomonas)
Genes are placed on KEGG's reference pathway by orthology. The organism may not use every step.
Class: Genetic Information Processing > Translation

Reactions:
* L-Tyrosine => L-Tyrosyl-tRNA(Tyr). ATP + L-Tyrosine + tRNA(Tyr) <=> AMP + Diphosphate + L-Tyrosyl-tRNA(Tyr) (R02918, EC 6.1.1.1). Catalysed by tyrosyl-tRNA synthetase: DRN02_001640.
* L-Alanine => L-Alanyl-tRNA. ATP + L-Alanine + tRNA(Ala) <=> AMP + Diphosphate + L-Alanyl-tRNA (R03038, EC 6.1.1.7). Catalysed by alanyl-tRNA synthetase: alaS (DRN02_002030).
* L-Arginine => L-Arginyl-tRNA(Arg). ATP + L-Arginine + tRNA(Arg) <=> AMP + Diphosphate + L-Arginyl-tRNA(Arg) (R03646, EC 6.1.1.19). Catalysed by arginyl-tRNA synthetase: DRN02_008020.
* L-Asparaginyl-tRNA(Asn) => L-Aspartyl-tRNA(Asn). L-Asparaginyl-tRNA(Asn) + L-Glutamate + Orthophosphate + ADP <=> L-Aspartyl-tRNA(Asn) + L-Glutamine + ATP + H2O (R04212, EC 6.3.5.6). Catalysed by aspartyl-tRNA(Asn)/glutamyl-tRNA(Gln) amidotransferase subunit A: gatA (DRN02_017715); aspartyl-tRNA(Asn)/glutamyl-tRNA(Gln) amidotransferase subunit B: gatB (DRN02_017725); aspartyl-tRNA(Asn)/glutamyl-tRNA(Gln) amidotransferase subunit C: gatC (DRN02_017710).
* L-Cysteine => L-Cysteinyl-tRNA(Cys). ATP + L-Cysteine + tRNA(Cys) <=> AMP + Diphosphate + L-Cysteinyl-tRNA(Cys) (R03650, EC 6.1.1.16). Catalysed by cysteinyl-tRNA synthetase: DRN02_018660.
* Glutaminyl-tRNA => L-Glutamyl-tRNA(Gln). Glutaminyl-tRNA + L-Glutamate + Orthophosphate + ADP <=> L-Glutamyl-tRNA(Gln) + L-Glutamine + ATP + H2O (R03905, EC 6.3.5.7). Catalysed by aspartyl-tRNA(Asn)/glutamyl-tRNA(Gln) amidotransferase subunit A: gatA; aspartyl-tRNA(Asn)/glutamyl-tRNA(Gln) amidotransferase subunit B: gatB; aspartyl-tRNA(Asn)/glutamyl-tRNA(Gln) amidotransferase subunit C: gatC.
* Glycine => Glycyl-tRNA(Gly). ATP + Glycine + tRNA(Gly) <=> AMP + Diphosphate + Glycyl-tRNA(Gly) (R03654, EC 6.1.1.14). Catalysed by glycyl-tRNA synthetase alpha chain: DRN02_008670; glycyl-tRNA synthetase beta chain: DRN02_008665.
* L-Histidine => L-Histidyl-tRNA(His). ATP + L-Histidine + tRNA(His) <=> AMP + Diphosphate + L-Histidyl-tRNA(His) (R03655, EC 6.1.1.21). Catalysed by histidyl-tRNA synthetase: DRN02_014055.
* L-Isoleucine => L-Isoleucyl-tRNA(Ile). ATP + L-Isoleucine + tRNA(Ile) <=> AMP + Diphosphate + L-Isoleucyl-tRNA(Ile) (R03656, EC 6.1.1.5). Catalysed by isoleucyl-tRNA synthetase: DRN02_010425.
* L-Leucine => L-Leucyl-tRNA. ATP + L-Leucine + tRNA(Leu) <=> AMP + Diphosphate + L-Leucyl-tRNA (R03657, EC 6.1.1.4). Catalysed by leucyl-tRNA synthetase: DRN02_012970.
* L-Lysine => L-Lysyl-tRNA. ATP + L-Lysine + tRNA(Lys) <=> AMP + Diphosphate + L-Lysyl-tRNA (R03658, EC 6.1.1.6). Catalysed by lysyl-tRNA synthetase, class I: DRN02_013585.
* L-Methionine => L-Methionyl-tRNA. ATP + L-Methionine + tRNA(Met) <=> AMP + Diphosphate + L-Methionyl-tRNA (R03659, EC 6.1.1.10). Catalysed by methionyl-tRNA synthetase: DRN02_003355.
* L-Methionyl-tRNA + 10-Formyltetrahydrofolate <=> Tetrahydrofolate + N-Formylmethionyl-tRNA (R03940, EC 2.1.2.9). Catalysed by methionyl-tRNA formyltransferase: DRN02_003660.
* L-Phenylalanine => L-Phenylalanyl-tRNA(Phe). ATP + L-Phenylalanine + tRNA(Phe) <=> AMP + Diphosphate + L-Phenylalanyl-tRNA(Phe) (R03660, EC 6.1.1.20). Catalysed by phenylalanyl-tRNA synthetase alpha chain: DRN02_013680; phenylalanyl-tRNA synthetase beta chain: DRN02_013685.
* L-Proline => L-Prolyl-tRNA(Pro). ATP + L-Proline + tRNA(Pro) <=> AMP + Diphosphate + L-Prolyl-tRNA(Pro) (R03661, EC 6.1.1.15). Catalysed by prolyl-tRNA synthetase: DRN02_008545.
* L-Serine => L-Seryl-tRNA(Ser). ATP + L-Serine + tRNA(Ser) <=> AMP + Diphosphate + L-Seryl-tRNA(Ser) (R03662, EC 6.1.1.11). Catalysed by seryl-tRNA synthetase: DRN02_001660.
* L-Threonine => L-Threonyl-tRNA(Thr). ATP + L-Threonine + tRNA(Thr) <=> AMP + Diphosphate + L-Threonyl-tRNA(Thr) (R03663, EC 6.1.1.3). Catalysed by threonyl-tRNA synthetase: thrS (DRN02_009965).
* L-Tryptophan => L-Tryptophanyl-tRNA(Trp). ATP + L-Tryptophan + tRNA(Trp) <=> AMP + Diphosphate + L-Tryptophanyl-tRNA(Trp) (R03664, EC 6.1.1.2). Catalysed by tryptophanyl-tRNA synthetase: trpS (DRN02_000015).
* L-Valine => L-Valyl-tRNA(Val). ATP + L-Valine + tRNA(Val) <=> AMP + Diphosphate + L-Valyl-tRNA(Val) (R03665, EC 6.1.1.9). Catalysed by valyl-tRNA synthetase: DRN02_004915.
* L-Aspartate => L-Aspartyl-tRNA(Asp). tRNA(Asp) + L-Aspartate + ATP <=> L-Aspartyl-tRNA(Asp) + Diphosphate + AMP (R05577, EC 6.1.1.12). Catalysed by aspartyl-tRNA synthetase: aspS (DRN02_003485).
* L-Glutamate => L-Glutamyl-tRNA(Glu). tRNA(Glu) + L-Glutamate + ATP <=> L-Glutamyl-tRNA(Glu) + Diphosphate + AMP (R05578, EC 6.1.1.17). Catalysed by glutamyl-tRNA synthetase: DRN02_005685, DRN02_013350.
* L-Serine => L-Seryl-tRNA(Sec). ATP + L-Serine + tRNA(Sec) <=> AMP + Diphosphate + L-Seryl-tRNA(Sec) (R08218, EC 6.1.1.11). Catalysed by seryl-tRNA synthetase: DRN02_001660.

Other genes on the map:
* DRN02_001280: tRNA-Ala [K14218]
* DRN02_001285: tRNA-Ala [K14218]
* DRN02_001325: tRNA-Ala [K14218]
* DRN02_014100: tRNA-Ala [K14218]
* DRN02_015825: tRNA-Ala [K14218]
* DRN02_017970: tRNA-Ala [K14218]
* DRN02_002070: tRNA-Arg [K14219]
* DRN02_002075: tRNA-Arg [K14219]
* DRN02_009610: tRNA-Arg [K14219]
* DRN02_017175: tRNA-Arg [K14219]
* DRN02_017495: tRNA-Arg [K14219]
* DRN02_005020: tRNA-Asn [K14220]
* DRN02_005910: tRNA-Asp [K14221]
* DRN02_005915: tRNA-Asp [K14221]
* DRN02_004615: tRNA-Cys [K14222]
* DRN02_004945: tRNA-Cys [K14222]
* DRN02_004045: tRNA-Gln [K14223]
* DRN02_012610: tRNA-Gln [K14223]
* DRN02_001020: tRNA-Glu [K14224]
* DRN02_018635: tRNA-Glu [K14224]
* DRN02_002745: tRNA-Gly [K14225]
* DRN02_009670: tRNA-Gly [K14225]
* DRN02_012895: tRNA-Gly [K14225]
* DRN02_017875: tRNA-His [K14226]
* DRN02_001320: tRNA-Ile [K14227]
* DRN02_014095: tRNA-Ile [K14227]
* DRN02_015820: tRNA-Ile [K14227]
* DRN02_000370: tRNA-Leu [K14228]
* DRN02_001250: tRNA-Leu [K14228]
* DRN02_012375: tRNA-Leu [K14228]
* DRN02_013075: tRNA-Leu [K14228]
* DRN02_017735: tRNA-Leu [K14228]
* DRN02_001720: tRNA-Lys [K14229]
* DRN02_001760: tRNA-Lys [K14229]
* DRN02_011360: tRNA-Lys [K14229]
* DRN02_001340: tRNA-Met [K14230]
* DRN02_003775: tRNA-Met [K14230]
* DRN02_007070: tRNA-Met [K14230]
* DRN02_014115: tRNA-Met [K14230]
* DRN02_015840: tRNA-Met [K14230]
* DRN02_011610: tRNA-Phe [K14231]
* DRN02_002700: tRNA-Pro [K14232]
* DRN02_004190: tRNA-Pro [K14232]
* DRN02_016855: tRNA-Pro [K14232]
* DRN02_004715: tRNA-Ser [K14233]
* DRN02_007830: tRNA-Ser [K14233]
* DRN02_011090: tRNA-Ser [K14233]
* DRN02_015240: tRNA-Ser [K14233]
* DRN02_003300: tRNA-Thr [K14234]
* DRN02_012590: tRNA-Thr [K14234]
* DRN02_014495: tRNA-Thr [K14234]
* DRN02_009145: tRNA-Trp [K14235]
* DRN02_009665: tRNA-Tyr [K14236]
* DRN02_011210: tRNA-Val [K14237]
* DRN02_015725: tRNA-Val [K14237]
* DRN02_017795: tRNA-Val [K14237]
